UDP-N-acetyl-alpha-D-glucosamine biosynthesis in Pachycephala philippinensis

Class: Nucleotide-sugar biosynthesis. Proteins placed by automatic annotation (unreviewed entries).

Sub-pathway: N-acetyl-alpha-D-glucosamine 1-phosphate from alpha-D-glucosamine 6-phosphate (route I)
Step 1 of 2: glucosamine-phosphate N-acetyltransferase (EC 2.3.1.4). Genes: Gnpnat1 (PACPHI_R06717, A0A7K9PHS9)
  D-glucosamine 6-phosphate + acetyl-CoA = N-acetyl-D-glucosamine 6-phosphate + CoA + H(+) [RHEA:10292]
Step 2 of 2: phosphoacetylglucosamine mutase (EC 5.4.2.3). Genes: Pgm3 (PACPHI_R04862, A0A7K9Q2D9)
  N-acetyl-alpha-D-glucosamine 1-phosphate = N-acetyl-D-glucosamine 6-phosphate [RHEA:23804]

Sub-pathway: alpha-D-glucosamine 6-phosphate from D-fructose 6-phosphate
Step 1 of 1: glutamine--fructose-6-phosphate transaminase (isomerizing) (EC 2.6.1.16). Genes: Gfpt1 (PACPHI_R13741, A0A7K9PUB4)
  D-fructose 6-phosphate + L-glutamine = D-glucosamine 6-phosphate + L-glutamate [RHEA:13237]
